One subsystem of EMBL GEMs Cycloclasticus pugetii PS 1, a genome-scale metabolic model of Cycloclasticus pugetii PS 1: 92 reactions and 12 genes.
The model file names no subsystems; reactions are grouped by the subsystem or pathway that their identifiers have in BiGG, VMH, KEGG or MetaCyc, so a group may be only a fragment of its pathway.

1. 1,2 diacylglycerol transport via flipping (periplasm to cytoplasm, n-C14:0)
   1,2-Diacyl-sn-glycerol (ditetradecanoyl, n-C14:0) [periplasm] -> 1,2-Diacyl-sn-glycerol (ditetradecanoyl, n-C14:0) [cytosol]

2. 1,2 diacylglycerol transport via flipping (periplasm to cytoplasm, n-C14:1)
   1,2-Diacyl-sn-glycerol (ditetradec-7-enoyl, n-C14:1) [periplasm] -> 1,2-Diacyl-sn-glycerol (ditetradec-7-enoyl, n-C14:1) [cytosol]

3. 1,2 diacylglycerol transport via flipping (periplasm to cytoplasm, n-C16:1)
   1,2-Diacyl-sn-glycerol (dihexadec-9-enoyl, n-C16:1) [periplasm] -> 1,2-Diacyl-sn-glycerol (dihexadec-9-enoyl, n-C16:1) [cytosol]

4. 2-Acyl-sn-glycero-3-phosphoethanolamine (n-C12:0) transporter via facilitated diffusion (periplasm)
   2-Acyl-sn-glycero-3-phosphoethanolamine (n-C12:0) [periplasm] -> 2-Acyl-sn-glycero-3-phosphoethanolamine (n-C12:0) [cytosol]

5. 2-Acyl-sn-glycero-3-phosphoethanolamine (n-C14:0) transporter via facilitated diffusion (periplasm)
   2-Acyl-sn-glycero-3-phosphoethanolamine (n-C14:0) [periplasm] -> 2-Acyl-sn-glycero-3-phosphoethanolamine (n-C14:0) [cytosol]

6. 2-Acyl-sn-glycero-3-phosphoethanolamine (n-C14:1) transporter via facilitated diffusion (periplasm)
   2-Acyl-sn-glycero-3-phosphoethanolamine (n-C14:1) [periplasm] -> 2-Acyl-sn-glycero-3-phosphoethanolamine (n-C14:1) [cytosol]

7. 2-Acyl-sn-glycero-3-phosphoethanolamine (n-C16:0) transporter via facilitated diffusion (periplasm)
   2-Acyl-sn-glycero-3-phosphoethanolamine (n-C16:0) [periplasm] -> 2-Acyl-sn-glycero-3-phosphoethanolamine (n-C16:0) [cytosol]

8. 2-Acyl-sn-glycero-3-phosphoethanolamine (n-C16:1) transporter via facilitated diffusion (periplasm)
   2-Acyl-sn-glycero-3-phosphoethanolamine (n-C16:1) [periplasm] -> 2-Acyl-sn-glycero-3-phosphoethanolamine (n-C16:1) [cytosol]

9. 2-Acyl-sn-glycero-3-phosphoethanolamine (n-C18:0) transporter via facilitated diffusion (periplasm)
   2-Acyl-sn-glycero-3-phosphoethanolamine (n-C18:0) [periplasm] -> 2-Acyl-sn-glycero-3-phosphoethanolamine (n-C18:0) [cytosol]

10. 2-Acyl-sn-glycero-3-phosphoethanolamine (n-C18:1) transporter via facilitated diffusion (periplasm)
   2-Acyl-sn-glycero-3-phosphoethanolamine (n-C18:1) [periplasm] -> 2-Acyl-sn-glycero-3-phosphoethanolamine (n-C18:1) [cytosol]

11. 2-Acyl-sn-glycero-3-phosphoglycerol (n-C12:0) transporter via facilitated diffusion (periplasm)
   2-Acyl-sn-glycero-3-phosphoglycerol (n-C12:0) [periplasm] -> 2-Acyl-sn-glycero-3-phosphoglycerol (n-C12:0) [cytosol]

12. 2-Acyl-sn-glycero-3-phosphoglycerol (n-C14:0) transporter via facilitated diffusion (periplasm)
   2-Acyl-sn-glycero-3-phosphoglycerol (n-C14:0) [periplasm] -> 2-Acyl-sn-glycero-3-phosphoglycerol (n-C14:0) [cytosol]

13. 2-Acyl-sn-glycero-3-phosphoglycerol (n-C14:1) transporter via facilitated diffusion (periplasm)
   2-Acyl-sn-glycero-3-phosphoglycerol (n-C14:1) [periplasm] -> 2-Acyl-sn-glycero-3-phosphoglycerol (n-C14:1) [cytosol]

14. 2-Acyl-sn-glycero-3-phosphoglycerol (n-C16:0) transporter via facilitated diffusion (periplasm)
   2-Acyl-sn-glycero-3-phosphoglycerol (n-C16:0) [periplasm] -> 2-Acyl-sn-glycero-3-phosphoglycerol (n-C16:0) [cytosol]

15. 2-Acyl-sn-glycero-3-phosphoglycerol (n-C16:1) transporter via facilitated diffusion (periplasm)
   2-Acyl-sn-glycero-3-phosphoglycerol (n-C16:1) [periplasm] -> 2-Acyl-sn-glycero-3-phosphoglycerol (n-C16:1) [cytosol]

16. 2-Acyl-sn-glycero-3-phosphoglycerol (n-C18:0) transporter via facilitated diffusion (periplasm)
   2-Acyl-sn-glycero-3-phosphoglycerol (n-C18:0) [periplasm] -> 2-Acyl-sn-glycero-3-phosphoglycerol (n-C18:0) [cytosol]

17. 2-Acyl-sn-glycero-3-phosphoglycerol (n-C18:1) transporter via facilitated diffusion (periplasm)
   2-Acyl-sn-glycero-3-phosphoglycerol (n-C18:1) [periplasm] -> 2-Acyl-sn-glycero-3-phosphoglycerol (n-C18:1) [cytosol]

18. 3,4DHBZ1t LPAREN pp RPAREN
   H+ [periplasm] + 3,4-Dihydroxybenzoate [periplasm] <-> H+ [cytosol] + 3,4-Dihydroxybenzoate [cytosol]
   Genes: WP_015005259.1

19. H+/Isovalerate symport (periplasm)
   H+ [periplasm] + 3-Methylbutanoic acid [periplasm] -> H+ [cytosol] + 3-Methylbutanoic acid [cytosol]
   Genes: WP_020162728.1

20. Na+/Isovalerate symport (periplasm)
   Sodium [periplasm] + 3-Methylbutanoic acid [periplasm] -> Sodium [cytosol] + 3-Methylbutanoic acid [cytosol]
   Genes: WP_020162728.1

21. 4-hydroxybenzoaldehyde transport in via proton symport  (periplasm)
   H+ [periplasm] + 4-Hydroxybenzaldehyde [periplasm] -> H+ [cytosol] + 4-Hydroxybenzaldehyde [cytosol]

22. Acetate reversible transport via proton symport (periplasm)
   Acetate [periplasm] + H+ [periplasm] <-> Acetate [cytosol] + H+ [cytosol]
   Genes: WP_020162728.1

23. Na+/Acetate symport (periplasm)
   Acetate [periplasm] + Sodium [periplasm] <-> Acetate [cytosol] + Sodium [cytosol]
   Genes: WP_020162728.1

24. Arsenite transporter via sodium antiport (periplasm)
   Arsenite [cytosol] + Sodium [periplasm] -> Sodium [cytosol] + Arsenite [periplasm]
   Genes: WP_016390322.1

25. L-aspartate transport in via proton symport (periplasm)
   L-Aspartate [periplasm] + H+ [periplasm] -> L-Aspartate [cytosol] + H+ [cytosol]
   Genes: WP_016389460.1

26. Butyrate transport via proton symport, reversible (periplasm)
   Butyrate (n-C4:0) [periplasm] + H+ [periplasm] <-> Butyrate (n-C4:0) [cytosol] + H+ [cytosol]
   Genes: WP_020162728.1

27. Butyrate transport via sodium symport (periplasm)
   Butyrate (n-C4:0) [periplasm] + Sodium [periplasm] -> Butyrate (n-C4:0) [cytosol] + Sodium [cytosol]
   Genes: WP_020162728.1

28. Benzoate transport in via proton symport (periplasm)
   H+ [periplasm] + Benzoate [periplasm] -> H+ [cytosol] + Benzoate [cytosol]
   Genes: WP_015005259.1

29. Calcium transport via ABC system (periplasm), EC 3.6.3.8
   ATP [cytosol] + H2O [cytosol] + Calcium [periplasm] -> ADP [cytosol] + Calcium [cytosol] + H+ [cytosol] + Phosphate [cytosol]
   Genes: WP_020161998.1

30. L-Cysteinylglycine (Cys-Gly) transport via ABC system (periplasm)
   ATP [cytosol] + H2O [cytosol] + Cys-Gly [periplasm] -> ADP [cytosol] + Cys-Gly [cytosol] + H+ [cytosol] + Phosphate [cytosol]

31. CO2 transporter via diffusion (periplasm)
   CO2 [periplasm] <-> CO2 [cytosol]
   Genes: none (spontaneous)

32. L-cysteine export via facilitated transport
   L-Cysteine [cytosol] -> L-Cysteine [periplasm]
   Genes: WP_020161809.1

33. D-alanine transport in via proton symport (periplasm)
   D-Alanine [periplasm] + H+ [periplasm] -> D-Alanine [cytosol] + H+ [cytosol]

34. Ethanol reversible transport via diffusion (periplasm)
   Ethanol [periplasm] <-> Ethanol [cytosol]
   Genes: none (spontaneous)

35. Fatty-acid--CoA ligase (isobutanoate transport via vectoral Co-A coupling)
   ATP [cytosol] + CoA [cytosol] + H+ [periplasm] + Isobutyrate [periplasm] -> AMP [cytosol] + H+ [cytosol] + Diphosphate [cytosol] + Isobutyryl-CoA [cytosol]

36. Iron (II) transport via ABC system (GTP) (periplasm)
   GTP [cytosol] + H2O [cytosol] + Fe2+ [periplasm] -> Fe2+ [cytosol] + GDP [cytosol] + H+ [cytosol] + Phosphate [cytosol]
   Genes: WP_016390974.1

37. Iron (III) transport via ABC system (GTP) (periplasm)
   GTP [cytosol] + H2O [cytosol] + Fe3+ [periplasm] -> Fe3+ [cytosol] + GDP [cytosol] + H+ [cytosol] + Phosphate [cytosol]
   Genes: WP_016390974.1

38. D-glucuronate transport via proton symport, reversible (periplasm)
   D-Glucuronate [periplasm] + H+ [periplasm] <-> D-Glucuronate [cytosol] + H+ [cytosol]

39. L-glutamate transport via proton symport, reversible (periplasm)
   L-Glutamate [periplasm] + H+ [periplasm] <-> L-Glutamate [cytosol] + H+ [cytosol]
   Genes: WP_016389460.1

40. Glycerol-3-phosphate : phosphate antiporter (periplasm)
   Phosphate [cytosol] + Glycerol 3-phosphate [periplasm] -> Glycerol 3-phosphate [cytosol] + Phosphate [periplasm]

41. Glycerol transport via channel (periplasm)
   Glycerol [cytosol] <-> Glycerol [periplasm]
   Genes: none (spontaneous)

42. Glutathione export via ABC system (cytoplasm to periplasm)
   ATP [cytosol] + Reduced glutathione [cytosol] + H2O [cytosol] -> ADP [cytosol] + H+ [cytosol] + Phosphate [cytosol] + Reduced glutathione [periplasm]
   Genes: WP_020161863.1

43. Guanine transport via diffusion (periplasm)
   Guanine [periplasm] <-> Guanine [cytosol]

44. H2O transport via diffusion (periplasm)
   H2O [periplasm] <-> H2O [cytosol]
   Genes: none (spontaneous)

45. KDO(2)-lipid IV A transport via ABC system (periplasm)
   ATP [cytosol] + H2O [cytosol] + KDO(2)-lipid IV(A) [cytosol] -> ADP [cytosol] + H+ [cytosol] + Phosphate [cytosol] + KDO(2)-lipid IV(A) [periplasm]
   Genes: WP_020161863.1 or WP_020161979.1

46. Methanol reversible transport via diffusion (periplasm)
   Methanol [periplasm] <-> Methanol [cytosol]
   Genes: none (spontaneous)

47. XYLtpp
   M-Xylene [periplasm] <-> M-Xylene [cytosol]

48. Nitrogen exchange, diffusion (periplasm)
   Nitrogen [periplasm] <-> Nitrogen [cytosol]

49. Nitrate transport in via proton symport (periplasm)
   H+ [periplasm] + Nitrate [periplasm] -> H+ [cytosol] + Nitrate [cytosol]

50. Phosphatidate transport via ABC system (n-C12:0, periplasm)
   ATP [cytosol] + H2O [cytosol] + 1,2-didodecanoyl-sn-glycerol 3-phosphate [cytosol] -> ADP [cytosol] + H+ [cytosol] + Phosphate [cytosol] + 1,2-didodecanoyl-sn-glycerol 3-phosphate [periplasm]
   Genes: WP_020161863.1 or WP_020161979.1

51. Phosphatidate transport via ABC system (n-C14:0, periplasm)
   ATP [cytosol] + H2O [cytosol] + 1,2-ditetradecanoyl-sn-glycerol 3-phosphate [cytosol] -> ADP [cytosol] + H+ [cytosol] + Phosphate [cytosol] + 1,2-ditetradecanoyl-sn-glycerol 3-phosphate [periplasm]
   Genes: WP_020161863.1 or WP_020161979.1

52. Phosphatidate transport via ABC system (n-C14:1, periplasm)
   ATP [cytosol] + H2O [cytosol] + 1,2-ditetradec-7-enoyl-sn-glycerol 3-phosphate [cytosol] -> ADP [cytosol] + H+ [cytosol] + Phosphate [cytosol] + 1,2-ditetradec-7-enoyl-sn-glycerol 3-phosphate [periplasm]
   Genes: WP_020161863.1 or WP_020161979.1

53. Phosphatidate transport via ABC system (n-C16:0, periplasm)
   ATP [cytosol] + H2O [cytosol] + 1,2-dihexadecanoyl-sn-glycerol 3-phosphate [cytosol] -> ADP [cytosol] + H+ [cytosol] + Phosphate [cytosol] + 1,2-dihexadecanoyl-sn-glycerol 3-phosphate [periplasm]
   Genes: WP_020161863.1 or WP_020161979.1

54. Phosphatidate transport via ABC system (n-C16:1, periplasm)
   ATP [cytosol] + H2O [cytosol] + 1,2-dihexadec-9-enoyl-sn-glycerol 3-phosphate [cytosol] -> ADP [cytosol] + H+ [cytosol] + Phosphate [cytosol] + 1,2-dihexadec-9-enoyl-sn-glycerol 3-phosphate [periplasm]
   Genes: WP_020161863.1 or WP_020161979.1

55. Phosphatidate transport via ABC system (n-C18:0, periplasm)
   ATP [cytosol] + H2O [cytosol] + 1,2-dioctadecanoyl-sn-glycerol 3-phosphate [cytosol] -> ADP [cytosol] + H+ [cytosol] + Phosphate [cytosol] + 1,2-dioctadecanoyl-sn-glycerol 3-phosphate [periplasm]
   Genes: WP_020161863.1 or WP_020161979.1

56. Phosphatidate transport via ABC system (n-C18:1, periplasm)
   ATP [cytosol] + H2O [cytosol] + 1,2-dioctadec-11-enoyl-sn-glycerol 3-phosphate [cytosol] -> ADP [cytosol] + H+ [cytosol] + Phosphate [cytosol] + 1,2-dioctadec-11-enoyl-sn-glycerol 3-phosphate [periplasm]
   Genes: WP_020161863.1 or WP_020161979.1

57. Phosphatidylethanolamine transport via ABC system (n-C12:0, periplasm)
   ATP [cytosol] + H2O [cytosol] + Phosphatidylethanolamine (didodecanoyl, n-C12:0) [cytosol] -> ADP [cytosol] + H+ [cytosol] + Phosphate [cytosol] + Phosphatidylethanolamine (didodecanoyl, n-C12:0) [periplasm]
   Genes: WP_020161863.1 or WP_020161979.1 or WP_020162546.1

58. Phosphatidylethanolamine transport via ABC system (n-C14:0, periplasm)
   ATP [cytosol] + H2O [cytosol] + Phosphatidylethanolamine (ditetradecanoyl, n-C14:0) [cytosol] -> ADP [cytosol] + H+ [cytosol] + Phosphate [cytosol] + Phosphatidylethanolamine (ditetradecanoyl, n-C14:0) [periplasm]
   Genes: WP_020161863.1 or WP_020161979.1

59. Phosphatidylethanolamine transport via ABC system (n-C14:1, periplasm)
   ATP [cytosol] + H2O [cytosol] + Phosphatidylethanolamine (ditetradec-7-enoyl, n-C14:1) [cytosol] -> ADP [cytosol] + H+ [cytosol] + Phosphate [cytosol] + Phosphatidylethanolamine (ditetradec-7-enoyl, n-C14:1) [periplasm]
   Genes: WP_020161863.1 or WP_020161979.1

60. Phosphatidylethanolamine transport via ABC system (n-C16:0, periplasm)
   ATP [cytosol] + H2O [cytosol] + Phosphatidylethanolamine (dihexadecanoyl, n-C16:0) [cytosol] -> ADP [cytosol] + H+ [cytosol] + Phosphate [cytosol] + Phosphatidylethanolamine (dihexadecanoyl, n-C16:0) [periplasm]
   Genes: WP_020161863.1 or WP_020161979.1 or WP_020162546.1

61. Phosphatidylethanolamine transport via ABC system (n-C16:1, periplasm)
   ATP [cytosol] + H2O [cytosol] + Phosphatidylethanolamine (dihexadec-9enoyl, n-C16:1) [cytosol] -> ADP [cytosol] + H+ [cytosol] + Phosphate [cytosol] + Phosphatidylethanolamine (dihexadec-9enoyl, n-C16:1) [periplasm]
   Genes: WP_020161863.1 or WP_020161979.1 or WP_020162546.1

62. Phosphatidylethanolamine transport via ABC system (n-C18:0, periplasm)
   ATP [cytosol] + H2O [cytosol] + Phosphatidylethanolamine (dioctadecanoyl, n-C18:0) [cytosol] -> ADP [cytosol] + H+ [cytosol] + Phosphate [cytosol] + Phosphatidylethanolamine (dioctadecanoyl, n-C18:0) [periplasm]
   Genes: WP_020161863.1 or WP_020161979.1 or WP_020162546.1

63. Phosphatidylethanolamine transport via ABC system (n-C18:1, periplasm)
   ATP [cytosol] + H2O [cytosol] + Phosphatidylethanolamine (dioctadec-11-enoyl, n-C18:1) [cytosol] -> ADP [cytosol] + H+ [cytosol] + Phosphate [cytosol] + Phosphatidylethanolamine (dioctadec-11-enoyl, n-C18:1) [periplasm]
   Genes: WP_020161863.1 or WP_020161979.1 or WP_020162546.1

64. Phosphatidylglycerol transport via ABC system (n-C12:0, periplasm)
   ATP [cytosol] + H2O [cytosol] + Phosphatidylglycerol (didodecanoyl, n-C12:0) [cytosol] -> ADP [cytosol] + H+ [cytosol] + Phosphate [cytosol] + Phosphatidylglycerol (didodecanoyl, n-C12:0) [periplasm]
   Genes: WP_020161863.1 or WP_020161979.1

65. Phosphatidylglycerol transport via ABC system (n-C14:0, periplasm)
   ATP [cytosol] + H2O [cytosol] + Phosphatidylglycerol (ditetradecanoyl, n-C14:0) [cytosol] -> ADP [cytosol] + H+ [cytosol] + Phosphate [cytosol] + Phosphatidylglycerol (ditetradecanoyl, n-C14:0) [periplasm]
   Genes: WP_020161863.1 or WP_020161979.1

66. Phosphatidylglycerol transport via ABC system (n-C14:1, periplasm)
   ATP [cytosol] + H2O [cytosol] + Phosphatidylglycerol (ditetradec-7-enoyl, n-C14:1) [cytosol] -> ADP [cytosol] + H+ [cytosol] + Phosphate [cytosol] + Phosphatidylglycerol (ditetradec-7-enoyl, n-C14:1) [periplasm]
   Genes: WP_020161863.1 or WP_020161979.1

67. Phosphatidylglycerol transport via ABC system (n-C16:0, periplasm)
   ATP [cytosol] + H2O [cytosol] + Phosphatidylglycerol (dihexadecanoyl, n-C16:0) [cytosol] -> ADP [cytosol] + H+ [cytosol] + Phosphate [cytosol] + Phosphatidylglycerol (dihexadecanoyl, n-C16:0) [periplasm]
   Genes: WP_020161863.1 or WP_020161979.1

68. Phosphatidylglycerol transport via ABC system (n-C16:1, periplasm)
   ATP [cytosol] + H2O [cytosol] + Phosphatidylglycerol (dihexadec-9-enoyl, n-C16:1) [cytosol] -> ADP [cytosol] + H+ [cytosol] + Phosphate [cytosol] + Phosphatidylglycerol (dihexadec-9-enoyl, n-C16:1) [periplasm]
   Genes: WP_020161863.1 or WP_020161979.1

69. Phosphatidylglycerol transport via ABC system (n-C18:0, periplasm)
   ATP [cytosol] + H2O [cytosol] + Phosphatidylglycerol (dioctadecanoyl, n-C18:0) [cytosol] -> ADP [cytosol] + H+ [cytosol] + Phosphate [cytosol] + Phosphatidylglycerol (dioctadecanoyl, n-C18:0) [periplasm]
   Genes: WP_020161863.1 or WP_020161979.1

70. Phosphatidylglycerol transport via ABC system (n-C18:1, periplasm)
   ATP [cytosol] + H2O [cytosol] + Phosphatidylglycerol (dioctadec-11-enoyl, n-C18:1) [cytosol] -> ADP [cytosol] + H+ [cytosol] + Phosphate [cytosol] + Phosphatidylglycerol (dioctadec-11-enoyl, n-C18:1) [periplasm]
   Genes: WP_020161863.1 or WP_020161979.1

71. Phosphatidylglycerophosphate transport via ABC system (n-C12:0, periplasm)
   ATP [cytosol] + H2O [cytosol] + Phosphatidylglycerophosphate (didodecanoyl, n-C12:0) [cytosol] -> ADP [cytosol] + H+ [cytosol] + Phosphate [cytosol] + Phosphatidylglycerophosphate (didodecanoyl, n-C12:0) [periplasm]
   Genes: WP_020161863.1 or WP_020161979.1 or WP_020162546.1

72. Phosphatidylglycerophosphate transport via ABC system (n-C14:0, periplasm)
   ATP [cytosol] + H2O [cytosol] + Phosphatidylglycerophosphate (ditetradecanoyl, n-C14:0) [cytosol] -> ADP [cytosol] + H+ [cytosol] + Phosphate [cytosol] + Phosphatidylglycerophosphate (ditetradecanoyl, n-C14:0) [periplasm]
   Genes: WP_020161863.1 or WP_020161979.1

73. Phosphatidylglycerophosphate transport via ABC system (n-C14:1, periplasm)
   ATP [cytosol] + H2O [cytosol] + Phosphatidylglycerophosphate (ditetradec-7-enoyl, n-C14:1) [cytosol] -> ADP [cytosol] + H+ [cytosol] + Phosphate [cytosol] + Phosphatidylglycerophosphate (ditetradec-7-enoyl, n-C14:1) [periplasm]
   Genes: WP_020161863.1 or WP_020161979.1

74. Phosphatidylglycerophosphate transport via ABC system (n-C16:0, periplasm)
   ATP [cytosol] + H2O [cytosol] + Phosphatidylglycerophosphate (dihexadecanoyl, n-C16:0) [cytosol] -> ADP [cytosol] + H+ [cytosol] + Phosphate [cytosol] + Phosphatidylglycerophosphate (dihexadecanoyl, n-C16:0) [periplasm]
   Genes: WP_020161863.1 or WP_020161979.1 or WP_020162546.1

75. Phosphatidylglycerophosphate transport via ABC system (n-C16:1, periplasm)
   ATP [cytosol] + H2O [cytosol] + Phosphatidylglycerophosphate (dihexadec-9-enoyl, n-C16:1) [cytosol] -> ADP [cytosol] + H+ [cytosol] + Phosphate [cytosol] + Phosphatidylglycerophosphate (dihexadec-9-enoyl, n-C16:1) [periplasm]
   Genes: WP_020161863.1 or WP_020161979.1 or WP_020162546.1

76. Phosphatidylglycerophosphate transport via ABC system (n-C18:0, periplasm)
   ATP [cytosol] + H2O [cytosol] + Phosphatidylglycerophosphate (dioctadecanoyl, n-C18:0) [cytosol] -> ADP [cytosol] + H+ [cytosol] + Phosphate [cytosol] + Phosphatidylglycerophosphate (dioctadecanoyl, n-C18:0) [periplasm]
   Genes: WP_020161863.1 or WP_020161979.1 or WP_020162546.1

77. Phosphatidylglycerophosphate transport via ABC system (n-C18:1, periplasm)
   ATP [cytosol] + H2O [cytosol] + Phosphatidylglycerophosphate (dioctadec-11-enoyl, n-C18:1) [cytosol] -> ADP [cytosol] + H+ [cytosol] + Phosphate [cytosol] + Phosphatidylglycerophosphate (dioctadec-11-enoyl, n-C18:1) [periplasm]
   Genes: WP_020161863.1 or WP_020161979.1 or WP_020162546.1

78. Inorganic diphosphatase (one proton translocation) (periplasm), EC 3.6.1.1
   H2O [cytosol] + Diphosphate [cytosol] -> 2 Phosphate [cytosol] + H+ [periplasm]
   Genes: WP_020162596.1

79. H+/Propionate symporter (periplasm)
   H+ [periplasm] + Propionate (n-C3:0) [periplasm] -> H+ [cytosol] + Propionate (n-C3:0) [cytosol]
   Genes: WP_020162728.1

80. Na+/Propionate symporter (periplasm)
   Sodium [periplasm] + Propionate (n-C3:0) [periplasm] -> Sodium [cytosol] + Propionate (n-C3:0) [cytosol]
   Genes: WP_020162728.1

81. L-Prolinylglycine (Pro-Gly) transport via ABC system (periplasm)
   ATP [cytosol] + H2O [cytosol] + L-Prolinylglycine [periplasm] -> ADP [cytosol] + H+ [cytosol] + Phosphate [cytosol] + L-Prolinylglycine [cytosol]

82. P XYLtpp
   P-methyltoluene [periplasm] <-> P-methyltoluene [cytosol]

83. Pyruvate reversible transport via proton symport (periplasm)
   H+ [periplasm] + Pyruvate [periplasm] <-> H+ [cytosol] + Pyruvate [cytosol]
   Genes: WP_020162728.1

84. Pyruvate transport via sodium symport
   Sodium [periplasm] + Pyruvate [periplasm] -> Sodium [cytosol] + Pyruvate [cytosol]
   Genes: WP_020162728.1

85. Toluene transport via diffusion
   Toluene [periplasm] <-> Toluene [cytosol]

86. UHBZ1t LPAREN pp RPAREN
   H+ [periplasm] + 4-Hydroxybenzoate [periplasm] <-> 4-Hydroxybenzoate [cytosol] + H+ [cytosol]
   Genes: WP_015005259.1

87. Urea transport via facilitate diffusion (periplasm)
   Urea [periplasm] <-> Urea [cytosol]

88. Vanillinproton symport transport
   H+ [periplasm] + Vanillin [periplasm] <-> H+ [cytosol] + Vanillin [cytosol]

89. Arsenate reversible transport via symport (periplasm)
   H+ [periplasm] + Arsenate [periplasm] <-> Arsenate [cytosol] + H+ [cytosol]

90. Arsenate transporter via sodium antiport (periplasm)
   Arsenate [cytosol] + Sodium [periplasm] -> Sodium [cytosol] + Arsenate [periplasm]
   Genes: WP_016390322.1

91. D-arabinose transport via proton symport (periplasm)
   H+ [periplasm] + D Arabinose [periplasm] -> H+ [cytosol] + D Arabinose [cytosol]
   Genes: WP_020161792.1

92. D-arabinose transport via proton antiport (periplasm)
   H+ [periplasm] + D Arabinose [cytosol] -> H+ [cytosol] + D Arabinose [periplasm]

Genes: WP_015005259.1, WP_020162728.1, WP_016390322.1, WP_016389460.1, WP_020161998.1, WP_020161809.1, WP_020161792.1, WP_016390974.1, WP_020161863.1, WP_020161979.1, WP_020162546.1, WP_020162596.1

Subsystem: Transport, Inner Membrane